UDP-alpha-D-xylose biosynthesis in Microlunatus flavus

Class: Nucleotide-sugar biosynthesis. Proteins placed by automatic annotation (unreviewed entries).

Other members. Genes: SAMN05421756_102350 (A0A1H9CY44)
